Leigh Syndrome (SMP0125770)

Organism: Homo sapiens
Category: Metabolite Pathway / Disease

Description
Leigh Syndrome, also called Leigh Disease or infantile subacute necrotizing encephalopathy, is a rare inborn error of metabolism (IEM) and autosomal recessive disorder that is caused by a mutation of any one of 75 different genes. Disruptions of the complexes I or IV are the most common reasons for Leigh syndrome. Complex IV is crucial in the electron transfer steps of oxidative phosphorylation, which is needed to provide energy to the mitochondria. This disorder is characterized by a large accumulation of lactate in the body. Symptoms of the disorder include diarrhea, dysphagia and vomiting. There is no cure for Leigh syndrome and the loss motor skills degenerate rapidly. It is estimated that Leigh syndrome affects 1 in 40,000 individuals.

Proteins
Monocarboxylate transporter 1 (SLC16A1, P53985); Pyruvate carboxylase, mitochondrial (PC, P11498); L-lactate dehydrogenase A-like 6A (LDHAL6A, Q6ZMR3); Pyruvate kinase isozymes R/L (PKLR, P30613); Phosphoenolpyruvate carboxykinase, cytosolic [GTP] (PCK1, P35558); Malate dehydrogenase, cytoplasmic (MDH1, P40925); NADP-dependent malic enzyme (ME1, P48163); Probable D-lactate dehydrogenase, mitochondrial (LDHD, Q86WU2); Hydroxyacylglutathione hydrolase, mitochondrial (HAGH, Q16775); Lactoylglutathione lyase (GLO1, Q04760); Glyoxylate reductase/hydroxypyruvate reductase (GRHPR, Q9UBQ7); Aldose reductase (AKR1B1, P15121); Acetyl-CoA carboxylase 1 (ACACA, Q13085); Acetyl-CoA acetyltransferase, mitochondrial (ACAT1, P24752); Acyl-coenzyme A thioesterase 12 (ACOT12, Q8WYK0); Acylphosphatase-1 (ACYP1, P07311); Aldehyde dehydrogenase, mitochondrial (ALDH2, P05091); Acetyl-coenzyme A synthetase, cytoplasmic (ACSS2, Q9NR19)

Compounds and other labels in the diagram
Acetaldehyde; Acetic acid; Acetoacetyl-CoA; Acetyl-CoA; Acetyl adenylate; Acetylphosphate; Adenosine diphosphate; Adenosine monophosphate; Adenosine triphosphate; Biotin; Carbon dioxide; Citric acid; Coenzyme A; D-Lactaldehyde; D-Lactic acid; Dihydrolipoamide; FAD; ferricytochrome c; ferrocytochrome c; Glutathione; Glycine; Guanosine diphosphate; Guanosine triphosphate; Hydrogen; Hydrogen carbonate; Hydrogen Ion; L-Lactic acid; L-Malic acid; Lactaldehyde; Lipoamide; Magnesium; Malate ; Malonyl-CoA; Manganese; NAD; NADH; NAD  H+; NADP; NADPH; Oxalacetic acid; Phosphate; Phosphoenolpyruvic acid; Phosphoric acid; Potassium; Propylene glycol; Pyrophosphate; Pyruvaldehyde; Pyruvic acid; S-Acetyldihydrolipoamide-E; S-Lactoylglutathione; Thiamine pyrophosphate; Water; Zinc (II) ion

Reactions among these elements
1. NADH => NAD; enzyme: Malate dehydrogenase, cytoplasmic (MDH1)
2. Acetylphosphate + Water => Acetic acid + Phosphoric acid; enzyme: Acylphosphatase-1 (ACYP1)
3. Coenzyme A + Acetic acid <= Water + Acetyl-CoA; enzyme: Acyl-coenzyme A thioesterase 12 (ACOT12)
4. 2 Acetyl-CoA <=> Acetoacetyl-CoA + Coenzyme A; enzyme: Acetyl-CoA acetyltransferase, mitochondrial (ACAT1)
5. Acetoacetyl-CoA + Adenosine monophosphate + Pyrophosphate => Acetyl adenylate + Acetaldehyde + Adenosine triphosphate; enzyme: Acetyl-coenzyme A synthetase, cytoplasmic (ACSS2)
6. Acetaldehyde + NAD + Water => Acetic acid + NADH + Hydrogen Ion; enzyme: Aldehyde dehydrogenase, mitochondrial (ALDH2)
7. Adenosine triphosphate + Acetic acid + Coenzyme A => Adenosine monophosphate + Pyrophosphate + Acetyl-CoA; enzyme: Acetyl-coenzyme A synthetase, cytoplasmic (ACSS2)
8. 2 Acetyl-CoA <=> Acetoacetyl-CoA; enzyme: Acetyl-CoA acetyltransferase, mitochondrial (ACAT1)
9. Adenosine triphosphate + Hydrogen carbonate + Acetyl-CoA => Phosphoric acid + Adenosine diphosphate + Malonyl-CoA; enzyme: Acetyl-CoA carboxylase 1 (ACACA)
10. Acetyl-CoA + Adenosine triphosphate + Hydrogen carbonate <=> Adenosine diphosphate + Pyrophosphate + Malonyl-CoA; enzyme: Pyruvate carboxylase, mitochondrial
11. Acetyl-CoA => Malonyl-CoA; enzyme: Acetyl-CoA carboxylase 1 (ACACA)
12. Adenosine triphosphate + Acetic acid <=> Pyrophosphate + Acetyl adenylate; enzyme: Acetyl-coenzyme A synthetase, cytoplasmic (ACSS2)
13. D-Lactaldehyde + NAD <=> Pyruvaldehyde + NADH + Hydrogen Ion; enzyme: Glyoxylate reductase/hydroxypyruvate reductase (GRHPR)
14. Pyruvaldehyde + NAD => Pyruvic acid + NADH + Water; enzyme: Aldehyde dehydrogenase, mitochondrial (ALDH2)
15. Adenosine triphosphate + Pyruvic acid + Hydrogen carbonate => Adenosine diphosphate + Phosphate + Oxalacetic acid; enzyme: Pyruvate carboxylase, mitochondrial (PC)
16. Oxalacetic acid => Citric acid
17. Guanosine triphosphate + Oxalacetic acid <=> Guanosine diphosphate + Phosphoenolpyruvic acid + Carbon dioxide; enzyme: Phosphoenolpyruvate carboxykinase, cytosolic [GTP] (PCK1)
18. NAD + Coenzyme A + Pyruvic acid => Acetyl-CoA + Carbon dioxide + NADH
19. Adenosine triphosphate + Pyruvic acid <=> Adenosine diphosphate + Phosphoenolpyruvic acid; enzyme: Pyruvate kinase PKLR (PKLR)
20. Pyruvic acid => Acetyl-CoA; enzyme: Pyruvate dehydrogenase E1 (PDHA1, PDHB)
21. Propylene glycol + NADP <= Hydrogen Ion + NADPH + Lactaldehyde; enzyme: Aldose reductase (AKR1B1)
22. S-Lactoylglutathione + Water => Glutathione + D-Lactic acid + Hydrogen Ion; enzyme: Hydroxyacylglutathione hydrolase, mitochondrial (HAGH)
23. D-Lactic acid + 2 Ferricytochrome c <=> Pyruvic acid + 2 Ferrocytochrome c + 2 Hydrogen Ion; enzyme: Probable D-lactate dehydrogenase, mitochondrial (LDHD)
24. S-Lactoylglutathione <=> Glutathione + Pyruvaldehyde; enzyme: Lactoylglutathione lyase (GLO1), lactoylglutathione lyase
25. Pyruvic acid + Lipoamide => S-Acetyldihydrolipoamide-E + Carbon dioxide; enzyme: Pyruvate dehydrogenase E1 (PDHA1, PDHB)
26. S-Acetyldihydrolipoamide-E + Coenzyme A => Dihydrolipoamide + Acetyl-CoA; enzyme: Dihydrolipoyl transacetylase E2 (DLAT)
27. Dihydrolipoamide + NAD => Lipoamide + NADH + Hydrogen Ion; enzyme: Dihydrolipoyl dehydrogenase E3 (DLD)
28. Dihydrolipoamide => Lipoamide; enzyme: Dihydrolipoyl dehydrogenase E3 (DLD)
29. Oxalacetic acid + NADPH + Hydrogen => L-Malic acid + NADP; enzyme: Malate dehydrogenase, cytoplasmic (MDH1)
30. L-Malic acid + NADP <=> Pyruvic acid + Carbon dioxide + NADPH + Hydrogen Ion; enzyme: NADP-dependent malic enzyme (ME1)
31. NADP + L-Malic acid => NADPH + Hydrogen + Carbon dioxide + Pyruvic acid; enzyme: NADP-dependent malic enzyme (ME1)
32. Oxalacetic acid + Hydrogen + NADPH => NAD + L-Malic acid; enzyme: Malate dehydrogenase, cytoplasmic (MDH1)
33. L-Malic acid + NAD <=> Oxalacetic acid + NADH + Hydrogen Ion; enzyme: Malate dehydrogenase, cytoplasmic (MDH1)

References
PMID 9837811, PMID 5457539, PMID 8687192, PMID 3103091, PMID 25978847, PMID 7918683, PMID 8048912, PMID 14702039, PMID 18351441, PMID 1896471, PMID 3126495, PMID 1445295, PMID 8490617, PMID 8325643, PMID 21726808, PMID 8786100